# Coenzyme metabolism > NAD/NADP biosynthesis > NAD kinase

Organism: Zea mays
Source: MapMan bin assignment (PLAZA 5.0)

Genes assigned to this bin (4):
- LOC100281602 (NAD kinase 1)
- LOC103646963 (probable NAD kinase 2, chloroplastic)
- LOC100193842 (uncharacterized LOC100193842)
- LOC100285591 (NAD kinase 1)

Identifier: 7.9.5
Parent bin: Coenzyme metabolism > NAD/NADP biosynthesis
